MapMan bin: Protein biosynthesis > translation elongation > eEF2 mRNA-translocation factor activity > regulatory eEF2 diphthamide-modification > diphthamide biosynthesis protein (DPH1)
Species: Capsicum annuum
Database: MapMan bin assignment (PLAZA 5.0)
Identifier: 17.5.2.2.1
Parent bin: Protein biosynthesis > translation elongation > eEF2 mRNA-translocation factor activity > regulatory eEF2 diphthamide-modification

Genes assigned to this bin (1):
- CAN.G474.25
